L-ascorbate biosynthesis in Trebonia kvetii

Class: Cofactor biosynthesis. Proteins placed by automatic annotation (unreviewed entries).

Other members. Genes: EAS64_29880 (A0A6P2BRM0)
